# RNA processing > pre-mRNA splicing > U1/U2/U4/U5-associated Sm accessory ribonucleoprotein complex > component Sm-D1

Organism: Oryza sativa Kitaake
Source: MapMan bin assignment (PLAZA 5.0)

Genes assigned to this bin (2):
- OsKitaake02g225200
- OsKitaake04g162600

Identifier: 16.2.2.2
Parent bin: RNA processing > pre-mRNA splicing > U1/U2/U4/U5-associated Sm accessory ribonucleoprotein complex
